Organism: Aquaspirillum LM1, genome GCF_002002905.1 (Betaproteobacteria); 11 of 21 orthologous groups of one pathway present.

- TufA, Translation elongation factor EF-Tu, a GTPase (COG0050): BXU06_RS00920 (WP_077296080.1, 396 aa), BXU06_RS00985 (WP_077296091.1, 396 aa)
- Pth, Peptidyl-tRNA hydrolase (COG0193; EC 3.1.1.29): BXU06_RS12320 (WP_077300017.1, 189 aa)
- PrfA, Protein chain release factor RF1 (COG0216): BXU06_RS16375 (WP_077302100.1, 358 aa)
- Efp, Translation elongation factor P (EF-P)/translation initiation factor 5A (eIF-5A) (COG0231): BXU06_RS14880 (WP_077301313.1, 186 aa)
- Tsf, Translation elongation factor EF-Ts (COG0264): BXU06_RS06150 (WP_077297820.1, 294 aa)
- InfC, Translation initiation factor IF-3 (COG0290): BXU06_RS04290 (WP_077297153.1, 172 aa)
- InfA, Translation initiation factor IF-1 (COG0361): BXU06_RS01100 (WP_077296113.1, 72 aa), BXU06_RS08100 (WP_077298508.1, 88 aa)
- FusA, Translation elongation factor EF-G, a GTPase (COG0480): BXU06_RS00980 (WP_077302533.1, 699 aa)
- InfB, Translation initiation factor IF-2, a GTPase (COG0532): BXU06_RS05435 (WP_077297559.1, 1038 aa)
- PrfB, Protein chain release factor PrfB (COG1186): BXU06_RS09075 (WP_077298835.1, 140 aa), BXU06_RS11465 (WP_150125286.1, 367 aa)
- PrfC, Peptide chain release factor RF-3 (COG4108): BXU06_RS04045 (WP_077297064.1, 536 aa), BXU06_RS06790 (WP_077302722.1, 536 aa)
Not found in this genome: SUI1 (COG0023), SUI2 (COG1093), GCD2 (COG1184), eRF1 (COG1503), GCD7 (COG1601), TIF6 (COG1976), EFB1 (COG2092), SelB (COG3276), TEF1 (COG5256), GCD11 (COG5257)

Pathway or system: Translation factors.
